Archaeal ribosomal proteins in Parvimonas micra KCOM 1535 ChDC B708

Genome GCF_000800295.1 (Tissierellia); 1 of 33 orthologous groups present.

- RPL14A, Ribosomal protein L14E/L6E/L27E (COG2163): NW74_RS03005 (WP_009372611.1, 93 aa)
Not found in this genome: Rpl7Ae (COG1358), RPP1A (COG2058), RPL13 (COG4352), RPL15A (COG1632), RPL18A (COG1727), RPL19A (COG2147), RPL20A (COG2157), RPL21A (COG2139), RPL24A (COG2075), RPL30E (COG1911), RPL31A (COG2097), Rpl32e (COG1717), RPL34A (COG2174), Rpl35A (COG2451), RPL43A (COG1997), RPL37A (COG2126), RPL39 (COG2167), RPL40A (COG1552), RPL42A (COG1631), RPS3A (COG1890), RPS4A (COG1471), RPS6A (COG2125), RPS8A (COG2007), RPS17A (COG1383), RPS19A (COG2238), RPS24A (COG2004), RPS25 (COG4901), RPS26B (COG4830), RPS27ae (COG1998), RPS27A (COG2051), RPS28A (COG2053), RPS30 (COG4919)
